IMP biosynthesis via salvage pathway in Streptomyces griseomycini

Class: Purine metabolism. Proteins placed by automatic annotation (unreviewed entries).

Sub-pathway: IMP from hypoxanthine
Step 1 of 1: hypoxanthine phosphoribosyltransferase (EC 2.4.2.8). Genes: FHS37_002326 (A0A7W7LYY8)
  IMP + diphosphate = hypoxanthine + 5-phospho-alpha-D-ribose 1-diphosphate [RHEA:17973]
  GMP + diphosphate = guanine + 5-phospho-alpha-D-ribose 1-diphosphate [RHEA:25424]
